A KEGG organism pathway
Organism: Bombus pascuorum (common carder bee) (Eukaryotes > Animals > Insects > Hymenoptera)
Projected from a reference pathway through KEGG orthologs, so not all of it need apply to this organism.

Genes
  Chrac-14 (132916319): DNA polymerase epsilon subunit 3 [K02326; EC 2.7.7.7]
  pont (132914745): ruvB-like 1 [K04499; EC 5.6.2.4]
  Uch-L5 (132906709): ubiquitin carboxyl-terminal hydrolase isozyme L5 [K05610; EC 3.4.19.12]
  Arp1 (132904650): actin-5C [K05692]
  132905343: actin, muscle [K05692]
  132910987: actin, clone 403-like [K05692]
  HDAC1 (132905838): histone deacetylase HDAC1 [K06067; EC 3.5.1.98]
  Nipped-A (132913803): transformation/transcription domain-associated protein [K08874]
  132914202: transcriptional repressor protein YY1-like isoform X1 [K09201]
  Caf1-55 (132905408): chromatin assembly factor 1 p55 subunit [K10752]
  His2Av (132909063): histone H2A.V [K11251]
  132909583: histone H2A [K11251]
  132910395: histone H2A-like [K11251]
  132910446: histone H2A-like [K11251]
  132910894: histone H2A [K11251]
  132916843: histone H2A-like [K11251]
  Tip60 (132908719): histone acetyltransferase Tip60 [K11304; EC 2.3.1.48]
  Ing3 (132912292): inhibitor of growth protein 3 isoform X1 [K11319]
  Brd8 (132912224): bromodomain-containing protein 8 [K11321]
  E(Pc) (132913714): enhancer of polycomb homolog 1 [K11322]
  DMAP1 (132910457): DNA methyltransferase 1-associated protein 1 [K11324]
  rept (132905130): ruvB-like 2 [K11338; EC 5.6.2.3]
  MRG15 (132905922): mortality factor 4-like protein 1 [K11339]
  Gas41 (132907318): YEATS domain-containing protein 4 [K11341]
  MrgBP (132909448): MRG/MORF4L-binding protein [K11343]
  Eaf6 (132914570): chromatin modification-related protein MEAF6 [K11344]
  MBD-like (132908132): methyl-CpG-binding domain protein 3 isoform X1 [K11590]
  Mi-2 (132914966): chromodomain-helicase-DNA-binding protein Mi-2 homolog isoform X1 [K11643; EC 5.6.2.-]
  132906007: ATP-dependent helicase brm-like [K11647; EC 5.6.2.-]
  brm (132914237): ATP-dependent helicase brm-like isoform X1 [K11647; EC 5.6.2.-]
  Snr1 (132908252): SWI/SNF-related matrix-associated actin-dependent regulator of chromatin subfamily B member 1 [K11648]
  mor (132911727): SWI/SNF complex subunit SMARCC2 isoform X1 [K11649]
  Bap60 (132914755): brahma-associated protein of 60 kDa isoform X1 [K11650]
  Bap111 (132908159): uncharacterized protein LOC132908159 [K11651]
  132908378: actin-like protein 6B [K11652]
  Bap55 (132913830): actin-like protein 6B [K11652]
  osa (132907177): trithorax group protein osa isoform X1 [K11653]
  Iswi (132913936): chromatin-remodeling complex ATPase chain Iswi [K11654; EC 5.6.2.-]
  Acf (132912872): bromodomain adjacent to zinc finger domain protein 1A isoform X1 [K11655]
  Chrac-16 (132906033): chromatin accessibility complex 16kD protein [K11656]
  MTA1-like (132912875): metastasis-associated protein MTA3 isoform X1 [K11660]
  dom (132904776): helicase domino isoform X1 [K11661; EC 5.6.2.-]
  Arp6 (132906877): actin-related protein 6 [K11662]
  132904931: zinc finger HIT domain-containing protein 1 [K11663]
  YL-1 (132914472): vacuolar protein sorting-associated protein 72 homolog [K11664]
  Ino80 (132907332): chromatin-remodeling ATPase INO80 [K11665; EC 5.6.2.-]
  132905143: INO80 complex subunit B isoform X1 [K11666]
  132911065: INO80 complex subunit C isoform X1 [K11667]
  l(3)L1231 (132912619): INO80 complex subunit D [K11668]
  132914793: INO80 complex subunit E isoform X1 [K11669]
  NFRKB (132907477): nuclear factor related to kappa-B-binding protein isoform X1 [K11671]
  Arp5 (132905392): actin-related protein 5 [K11672]
  Arp8 (132914598): actin-related protein 8 isoform X1 [K11673]
  Rcd5 (132915131): microspherule protein 1 [K11674]
  132904653: uncharacterized protein LOC132904653 [K11680]
  Brd7-9 (132913024): bromodomain-containing protein 7 isoform X1 [K11723]
  Nurf-38 (132909794): inorganic pyrophosphatase isoform X1 [K11726; EC 3.6.1.1]
  E(bx) (132905687): nucleosome-remodeling factor subunit NURF301 isoform X1 [K11728]
  polybromo (132910183): protein polybromo-1 isoform X1 [K11757]
  Bap170 (132912170): AT-rich interactive domain-containing protein 2 [K11765]
  d4 (132914311): zinc finger protein DPF3 isoform X1 [K13196]
  simj (132916750): transcriptional repressor p66-beta isoform X1 [K23194]
  132910845: chromatin complexes subunit BAP18 isoform X1 [K23406]
  BCL7-like (132906411): B-cell CLL/lymphoma 7 protein family member B [K25605]
  132916596: protein split ends isoform X1 [K25830]
  132911009: bromodomain adjacent to zinc finger domain protein 2B-like isoform X1 [K26167]

This pathway is ATP-dependent chromatin remodeling - Bombus pascuorum (common carder bee).
KEGG pathway bpas03082
Class: Genetic Information Processing > Chromosome
